Coenzyme A biosynthesis in Undibacterium pigrum

Class: Cofactor biosynthesis. Proteins placed by automatic annotation (unreviewed entries).

Sub-pathway: CoA from (R)-pantothenate
Step 1 of 5: pantothenate kinase (EC 2.7.1.33). Genes: coaX (DFR42_12327, A0A318IPC0)
  (R)-pantothenate + ATP = (R)-4'-phosphopantothenate + ADP + H(+) [RHEA:16373]
Step 3 of 5: phosphopantothenoylcysteine decarboxylase (EC 4.1.1.36); phosphopantothenate--cysteine ligase (CTP) (EC 6.3.2.5). Genes: coaBC (DFR42_11071, A0A318IU69)
  N-[(R)-4-phosphopantothenoyl]-L-cysteine + H(+) = (R)-4'-phosphopantetheine + CO2 [RHEA:16793]
  (R)-4'-phosphopantothenate + L-cysteine + CTP = N-[(R)-4-phosphopantothenoyl]-L-cysteine + CMP + diphosphate + H(+) [RHEA:19397]
Step 4 of 5: pantetheine-phosphate adenylyltransferase (EC 2.7.7.3). Genes: coaD (DFR42_108133, A0A318IXV1), coaD (DFR42_106192, A0A318JP78)
  (R)-4'-phosphopantetheine + ATP + H(+) = 3'-dephospho-CoA + diphosphate [RHEA:19801]
Step 5 of 5: dephospho-CoA kinase (EC 2.7.1.24). Genes: coaE (DFR42_103249, A0A318J7W8), coaE (DFR42_108132, A0A318J8S5)
  3'-dephospho-CoA + ATP = ADP + CoA + H(+) [RHEA:18245]
